Protein modification > methylation > type-I arginine N-methyltransferase (PRMT10)
Punica granatum, MapMan bin assignment (PLAZA 5.0)

Identifier: 18.10.2
Parent bin: Protein modification > methylation

Genes assigned to this bin (1):
- PGR102G0199
